Fatty acid biosynthesis in Penicillium decumbens

Class: Lipid metabolism. Proteins placed by automatic annotation (unreviewed entries).

Member: very-long-chain (3R)-3-hydroxyacyl-CoA dehydratase (EC 4.2.1.134). Genes: PENDEC_c016G03326 (A0A1V6P976)
  a very-long-chain (3R)-3-hydroxyacyl-CoA = a very-long-chain (2E)-enoyl-CoA + H2O [RHEA:45812]
Member: very-long-chain 3-oxoacyl-CoA reductase (EC 1.1.1.330). Genes: PENDEC_c007G04556 (A0A1V6PFR2)
  a very-long-chain (3R)-3-hydroxyacyl-CoA + NADP(+) = a very-long-chain 3-oxoacyl-CoA + NADPH + H(+) [RHEA:48680]
